AGORA2 Porphyromonas gingivalis TDC60: Aminobenzoate degradation
Organism: Porphyromonas gingivalis TDC60
3 reactions and 4 genes.
Reactions are grouped by the subsystem they have in other AGORA2 strains.

- 4-hydroxybenzoate + H+ <-> CO2 + Phenol in the cytoplasm. 4 hydroxybenzoate carboxy lyase phenol forming, encoded by PGTDC60_RS03890.
- 4-nitrophenyl phosphate(2-) + H2O -> H+ + phosphate + 4-Hydroxynitrobenzene, p-Nitrophenol in the cytoplasm. 4-Nitrophenyl phosphate phosphohydrolase (EC 3.1.3.1, 3.1.3.2, 3.1.3.41), encoded by PGTDC60_RS03565 or WP_043890166.1.
- Dihydrophloroglucinol + H2O <-> 3-Hydroxy-5-oxohexanoate + H+ in the cytoplasm. Dihydrophloroglucinol hydrolase, encoded by PGTDC60_RS02155.

Genes: PGTDC60_RS03890, PGTDC60_RS03565, WP_043890166.1, PGTDC60_RS02155